Tricarboxylic acid cycle in Segatella hominis

Class: Carbohydrate metabolism. Proteins placed by automatic annotation (unreviewed entries).

Sub-pathway: isocitrate from oxaloacetate
Step 1 of 2: citrate synthase (unknown stereospecificity) (EC 2.3.3.16); citrate (Si)-synthase (EC 2.3.3.1). Genes: EXN75_12975 (A0A4Y8VAZ7)
  oxaloacetate + acetyl-CoA + H2O = citrate + CoA + H(+) [RHEA:16845]
Step 2 of 2: aconitate hydratase (EC 4.2.1.3). Genes: EXN75_12980 (A0A4Y8VBW3)
  citrate = D-threo-isocitrate [RHEA:10336]
